A KEGG organism pathway
Organism: Malus domestica (apple) (Eukaryotes > Plants > Eudicots > Rose family)
Derived from the reference map by orthology, which does not show that the pathway is active here.

Genes:
  103417781: eukaryotic translation initiation factor 2 subunit alpha homolog [K03237]
  103427484: eukaryotic translation initiation factor 2 subunit alpha homolog [K03237]
  103422639: eukaryotic translation initiation factor 2 subunit beta [K03238]
  103427089: eukaryotic translation initiation factor 2 subunit beta [K03238]
  103403133: uncharacterized protein isoform X2 [K03239]
  103443631: uncharacterized protein [K03239]
  103419546: uncharacterized protein [K03240]
  103430578: uncharacterized protein isoform X1 [K03240]
  103426079: uncharacterized protein [K03241]
  103403740: eukaryotic translation initiation factor 2 subunit gamma-like [K03242]
  103452896: eukaryotic translation initiation factor 2 subunit gamma-like [K03242]
  103404701: uncharacterized protein isoform X1 [K03680]
  103424579: uncharacterized protein [K03680]
  103437950: uncharacterized protein [K03680]
  103442487: uncharacterized protein isoform X2 [K03680]
  103411508: uncharacterized protein [K03754]
  103438548: uncharacterized protein [K03754]
  103453492: uncharacterized protein [K03754]
  103429530: heat shock 70 kDa protein, mitochondrial [K04043]
  103436566: heat shock 70 kDa protein, mitochondrial [K04043]
  103440682: heat shock 70 kDa protein, mitochondrial-like [K04043]
  114826229: heat shock 70 kDa protein-like [K04043]
  103414744: chaperonin 60 subunit beta 2, chloroplastic [K04077; EC 5.6.1.7]
  103422208: chaperonin CPN60-2, mitochondrial [K04077; EC 5.6.1.7]
  103435791: chaperonin CPN60-2, mitochondrial [K04077; EC 5.6.1.7]
  103441886: chaperonin 60 subunit alpha 2, chloroplastic isoform X1 [K04077; EC 5.6.1.7]
  103446980: LOW QUALITY PROTEIN: ruBisCO large subunit-binding protein subunit beta, chloroplastic [K04077; EC 5.6.1.7]
  103447911: ruBisCO large subunit-binding protein subunit alpha [K04077; EC 5.6.1.7]
  103451716: ruBisCO large subunit-binding protein subunit beta, chloroplastic [K04077; EC 5.6.1.7]
  103453565: chaperonin CPN60-like 2, mitochondrial [K04077; EC 5.6.1.7]
  103418696: heat shock protein 90-2 [K04079]
  103439807: heat shock protein 83 [K04079]
  103443172: heat shock protein 83-like [K04079]
  103447205: heat shock protein 90-2 [K04079]
  103404045: serine/threonine-protein phosphatase PP1 isozyme 2-like [K06269; EC 3.1.3.16]
  103411647: serine/threonine-protein phosphatase PP1-like [K06269; EC 3.1.3.16]
  103411657: serine/threonine-protein phosphatase PP1 [K06269; EC 3.1.3.16]
  103411866: serine/threonine-protein phosphatase PP1 isozyme 4 [K06269; EC 3.1.3.16]
  103433792: serine/threonine-protein phosphatase PP1-like [K06269; EC 3.1.3.16]
  103433904: LOW QUALITY PROTEIN: serine/threonine-protein phosphatase PP1 [K06269; EC 3.1.3.16]
  103434201: serine/threonine-protein phosphatase PP1 isozyme 3-like [K06269; EC 3.1.3.16]
  103435475: serine/threonine-protein phosphatase PP1 isozyme 4 [K06269; EC 3.1.3.16]
  103443245: serine/threonine-protein phosphatase PP1-like [K06269; EC 3.1.3.16]
  103444745: serine/threonine-protein phosphatase PP1-like [K06269; EC 3.1.3.16]
  103450891: serine/threonine-protein phosphatase PP1 isoform X1 [K06269; EC 3.1.3.16]
  103451061: serine/threonine-protein phosphatase PP1 isozyme 3-like [K06269; EC 3.1.3.16]
  114819138: serine/threonine-protein phosphatase PP1 isoform X2 [K06269; EC 3.1.3.16]
  103420071: serine\/threonine-protein kinase TOR isoform X1 [K07203; EC 2.7.11.1]
  114823063: serine\/threonine-protein kinase TOR-like [K07203; EC 2.7.11.1]
  114827608: serine/threonine-protein kinase TOR-like isoform X1 [K07203; EC 2.7.11.1]
  103454362: target of rapamycin complex subunit LST8 isoform X1 [K08266]
  103408768: autophagy-related protein 8C-like [K08341]
  103410678: autophagy-related protein 8f isoform X1 [K08341]
  103413192: autophagy-related protein 8C [K08341]
  103417075: autophagy-related protein 8f-like [K08341]
  103421930: autophagy-related protein 8i-like [K08341]
  103423593: uncharacterized protein LOC103423593 [K08341]
  103424189: autophagy-related protein 8B-like isoform X1 [K08341]
  103427829: autophagy-related protein 8f [K08341]
  103428572: autophagy-related protein 8C [K08341]
  103430275: autophagy-related protein 8-like [K08341]
  103446456: uncharacterized protein LOC103446456 [K08341]
  103452631: autophagy-related protein 8i-like isoform X1 [K08341]
  103452743: autophagy-related protein 8i [K08341]
  103453447: autophagy-related protein 8f [K08341]
  108174305: uncharacterized protein LOC108174305 [K08341]
  114819217: autophagy-related protein 8B-like isoform X1 [K08341]
  114819301: autophagy-related protein 8C-like [K08341]
  114819963: uncharacterized protein LOC114819963 isoform X1 [K08341]
  114827327: autophagy-related protein 8C-like [K08341]
  103408525: lon protease homolog 1, mitochondrial-like isoform X1 [K08675; EC 3.4.21.53]
  103450854: lon protease homolog 1, mitochondrial-like [K08675; EC 3.4.21.53]
  103400676: luminal-binding protein 5-like [K09490; EC 5.6.1.10]
  103434089: LOW QUALITY PROTEIN: probable mediator of RNA polymerase II transcription subunit 37b [K09490; EC 5.6.1.10]
  103441694: heat shock 70 kDa protein BIP3-like isoform X1 [K09490; EC 5.6.1.10]
  103450916: luminal-binding protein 5-like [K09490; EC 5.6.1.10]
  103452588: luminal-binding protein 5 [K09490; EC 5.6.1.10]
  114821015: telomere length regulation protein [K11137]
  tRNA-Met (CAU) (13630182): tRNA Met [K14230]
  tRNA-Ile (CAU) (13630191): tRNA Met [K14230]
  tRNA-fMet (CAU) (13630210): tRNA Met [K14230]
  tRNA-fMet (CAU) (13630217): tRNA Met [K14230]
  103408203: eIF-2-alpha kinase GCN2 [K16196; EC 2.7.11.1]
  103435407: TELO2-interacting protein 1 [K20403]
  103428981: coiled-coil-helix-coiled-coil-helix domain-containing protein 10, mitochondrial-like [K22759]
  103436561: coiled-coil-helix-coiled-coil-helix domain-containing protein 10, mitochondrial [K22759]
  103439668: uncharacterized protein LOC103439668 [K23010; EC 3.4.24.-]

The pathway described above: Integrated stress response (ISR) signaling pathway - Malus domestica (apple)
KEGG pathway mdm04156
Class: Cellular Processes > Cell growth and death
